Valine, leucine, and isoleucine metabolism in Halomonas lutea DSM 23508
Subsystem of EMBL GEMs Halomonas lutea DSM 23508, a genome-scale metabolic model of Halomonas lutea DSM 23508. It holds 19 reactions and 20 genes.
The model file names no subsystems; reactions are grouped by the subsystem or pathway that their identifiers have in BiGG, VMH, KEGG or MetaCyc, so a group may be only a fragment of its pathway.

- H2O + (S)-3-Hydroxyisobutyryl-CoA → Coenzyme A + H+ + 3-Hydroxy-2-methylpropanoate in the cytosol. 3-hydroxyisobutyryl-CoA hydrolase (EC 3.1.2.4), no gene assigned.
- Nicotinamide adenine dinucleotide + 3-Hydroxy-2-methylpropanoate → H+ + Nicotinamide adenine dinucleotide - reduced + (S)-Methylmalonate semialdehyde in the cytosol. 3-hydroxyisobutyrate dehydrogenase (EC 1.1.1.35), encoded by WP_019018363.1.
- H+ + 2 Pyruvate → (S)-2-Acetolactate + CO2 in the cytosol. Acetolactate synthase (EC 2.2.1.6), encoded by WP_019017816.1 or (WP_019020239.1 and WP_019020240.1).
- (R)-2,3-Dihydroxy-3-methylbutanoate + Nicotinamide adenine dinucleotide phosphate ⇌ (S)-2-Acetolactate + H+ + Nicotinamide adenine dinucleotide phosphate - reduced in the cytosol. Ketol-acid reductoisomerase (2,3-dihydroxy-3-methylbutanoate) (EC 1.1.1.86), encoded by WP_019020237.1.
- O2 + 2 Isobutyryl-CoA → 2 H2O + 2 2-Methylprop-2-enoyl-CoA in the cytosol. Acyl CoA dehydrogenase  isobutyryl CoA (EC 1.3.99.2), no gene assigned.
- (R)-2,3-Dihydroxy-3-methylbutanoate → 3-Methyl-2-oxobutanoate + H2O in the cytosol. Dihydroxy-acid dehydratase (2,3-dihydroxy-3-methylbutanoate) (EC 4.2.1.9), encoded by WP_019016838.1 or WP_019017171.1 or WP_019017404.1 or WP_019017484.1 or WP_019019404.1.
- 3-Methyl-2-oxobutanoate + Acetyl-CoA + H2O → 3-Carboxy-3-hydroxy-4-methylpentanoate + Coenzyme A + H+ in the cytosol. 2-isopropylmalate synthase (EC 2.3.3.13), encoded by WP_019017234.1 or WP_019017316.1.
- 2-Isopropylmaleate + H2O ⇌ 3-Carboxy-3-hydroxy-4-methylpentanoate in the cytosol. 2-isopropylmalate hydratase (EC 4.2.1.33), encoded by WP_019017944.1 and WP_019017945.1.
- 2-Oxoglutarate + L-Valine ⇌ 3-Methyl-2-oxobutanoate + L-Glutamate in the cytosol. Valine transaminase (EC 2.6.1.6), encoded by WP_019018768.1 or WP_026300611.1.
- 2-Oxoglutarate + L-Isoleucine ⇌ (S)-3-Methyl-2-oxopentanoate + L-Glutamate in the cytosol. Isoleucine transaminase (EC 2.6.1.42), encoded by WP_019018768.1 or WP_026300611.1.
- 2-Oxoglutarate + L-Leucine ⇌ 4-Methyl-2-oxopentanoate + L-Glutamate in the cytosol. Leucine transaminase (EC 2.6.1.67), encoded by WP_026300611.1.
- 4-Methyl-2-oxopentanoate + L-Glutamate → 2-Oxoglutarate + L-Leucine in the cytosol. Leucine transaminase (irreversible) (EC 2.6.1.67), encoded by WP_019018768.1.
- 3-Carboxy-2-hydroxy-4-methylpentanoate + Nicotinamide adenine dinucleotide → 3-Carboxy-4-methyl-2-oxopentanoate + H+ + Nicotinamide adenine dinucleotide - reduced in the cytosol. 3-isopropylmalate dehydrogenase (EC 1.1.1.85), encoded by WP_019017946.1.
- 3-Carboxy-4-methyl-2-oxopentanoate + H+ → 4-Methyl-2-oxopentanoate + CO2 in the cytosol. 2-Oxo-4-methyl-3-carboxypentanoate decarboxylation (EC 1.1.1.85), spontaneous (no gene).
- 3-Carboxy-2-hydroxy-4-methylpentanoate ⇌ 2-Isopropylmaleate + H2O in the cytosol. 3-isopropylmalate dehydratase (EC 4.2.1.33), encoded by WP_019017944.1 and WP_019017945.1.
- L-Threonine → 2-Oxobutanoate + Ammonium in the cytosol. L-threonine deaminase (EC 4.3.1.19), encoded by WP_019017387.1 or WP_019019477.1 or WP_083933042.1.
- 2-Oxobutanoate + H+ + Pyruvate → (S)-2-Aceto-2-hydroxybutanoate + CO2 in the cytosol. 2-aceto-2-hydroxybutanoate synthase (EC 2.2.1.6), encoded by WP_019020239.1 and WP_019020240.1.
- (S)-2-Aceto-2-hydroxybutanoate + H+ + Nicotinamide adenine dinucleotide phosphate - reduced ⇌ (R)-2,3-Dihydroxy-3-methylpentanoate + Nicotinamide adenine dinucleotide phosphate in the cytosol. Ketol-acid reductoisomerase (2-Acetolactate) (EC 1.1.1.86), encoded by WP_019020237.1.
- (R)-2,3-Dihydroxy-3-methylpentanoate → (S)-3-Methyl-2-oxopentanoate + H2O in the cytosol. Dihydroxy-acid dehydratase (2,3-dihydroxy-3-methylpentanoate) (EC 4.2.1.9), encoded by WP_019016838.1 or WP_019017171.1 or WP_019017404.1 or WP_019017484.1 or WP_019019404.1.

Genes: WP_019020239.1, WP_019020240.1, WP_019017816.1, WP_019016838.1, WP_019017171.1, WP_019017404.1, WP_019017484.1, WP_019019404.1, WP_019018363.1, WP_019018768.1, WP_026300611.1, WP_019017946.1, WP_019017944.1, WP_019017945.1, WP_019017234.1, WP_019017316.1, WP_019020237.1, WP_019017387.1, WP_019019477.1, WP_083933042.1